KBase model GCF_000146065.2: Tyrosine metabolism
Organism: Candidatus Cloacimonas acidaminivorans str. Evry
6 reactions.
The model file names no subsystems; reactions are grouped by the subsystem or pathway that their identifiers have in BiGG, VMH, KEGG or MetaCyc, so a group may be only a fragment of its pathway.

reaction | equation | compartment | EC | gene rule | PMID
rxn00993_c0: 4-fumarylacetoacetate fumarylhydrolase | H+ + Fumarate + Acetoacetate -> H2O + Fumarylacetoacetate | cytosol | 3.7.1.2 | - | -
rxn02276_c0: 4-Maleylacetoacetate cis-trans-isomerase | Fumarylacetoacetate -> 4-Maleylacetoacetate | cytosol | 5.2.1.2 | - | -
rxn01825_c0: Homogentisate:oxygen 1,2-oxidoreductase (decyclizing) | H+ + 4-Maleylacetoacetate -> O2 + Homogentisate | cytosol | 1.13.11.5 | - | -
rxn00801_c0: 3-fumarylpyruvate fumarylhydrolase | Pyruvate + H+ + Fumarate -> H2O + 3-Fumarylpyruvate | cytosol | 3.7.1.-, 3.7.1.20, 3.7.1.5 | - | -
rxn02728_c0: 3-Maleylpyruvate cis-trans-isomerase | 3-Fumarylpyruvate -> Maleylpyruvate | cytosol | 5.2.1.2, 5.2.1.4 | - | -
rxn01919_c0: Gentisate:oxygen 1,2-oxidoreductase (decyclizing) | H+ + Maleylpyruvate -> O2 + Gentisate | cytosol | 1.13.11.4 | - | -